A KEGG organism pathway
Organism: Phocaeicola coprophilus (Prokaryotes > Bacteria > Bacteroidota > Phocaeicola)
Projected from a reference pathway through KEGG orthologs, so not all of it need apply to this organism.

Reactions
  Succinate + Quinone => Fumarate + Hydroquinone. Quinone + Succinate <=> Hydroquinone + Fumarate (R02164, EC 1.3.5.1). Catalysed by succinate dehydrogenase flavoprotein subunit: I6J50_14480; succinate dehydrogenase iron-sulfur subunit: I6J50_14475; succinate dehydrogenase cytochrome b subunit: I6J50_14485.
  Ubiquinone + NADH + H+ => Ubiquinol + NAD+. Ubiquinone + NADH + H+ + 4 H+ <=> Ubiquinol + NAD+ + 4 H+ (R11945, EC 7.1.1.2). Catalysed by NADH-quinone oxidoreductase subunit A: I6J50_01750; NADH-quinone oxidoreductase subunit B: I6J50_01745; NADH-quinone oxidoreductase subunit H: nuoH (I6J50_01735); NADH-quinone oxidoreductase subunit I: I6J50_01730; NADH-quinone oxidoreductase subunit J: I6J50_01725; NADH-quinone oxidoreductase subunit K: nuoK (I6J50_01720); NADH-quinone oxidoreductase subunit L: nuoL (I6J50_01715); NADH-quinone oxidoreductase subunit M: I6J50_01710; NADH-quinone oxidoreductase subunit N: I6J50_01705; NADH-quinone oxidoreductase subunit C/D: I6J50_01740.

Other genes on the map
  I6J50_08240: cytochrome ubiquinol oxidase subunit I [K00425; EC 7.1.1.7]
  I6J50_08235: cytochrome d ubiquinol oxidase subunit II [K00426; EC 7.1.1.7]
  I6J50_07170: F0F1 ATP synthase subunit alpha [K02111; EC 7.1.2.2, 7.2.2.1]
  I6J50_07205: F0F1 ATP synthase subunit beta [K02112; EC 7.1.2.2, 7.2.2.1]
  I6J50_07165: F0F1 ATP synthase subunit gamma [K02115]
  I6J50_07175: F0F1 ATP synthase subunit delta [K02113]
  atpC (I6J50_07200): ATP synthase F1 subunit epsilon [K02114]
  atpB (I6J50_07190): F0F1 ATP synthase subunit A [K02108]
  atpF (I6J50_07180): F0F1 ATP synthase subunit B [K02109]
  atpE (I6J50_07185): ATP synthase F0 subunit C [K02110]
  I6J50_03325: V-type ATP synthase subunit A [K02117; EC 7.1.2.2, 7.2.2.1]
  I6J50_03330: V-type ATP synthase subunit B [K02118]
  I6J50_03335: V-type ATP synthase subunit D [K02120]
  I6J50_03315: hypothetical protein [K02121]
  I6J50_03340: V-type ATP synthase subunit I [K02123]
  I6J50_03345: V-type ATP synthase subunit K [K02124]
  I6J50_00210: RNA degradosome polyphosphate kinase [K00937; EC 2.7.4.1]
  I6J50_00345: RNA degradosome polyphosphate kinase [K00937; EC 2.7.4.1]

Name of this pathway: Oxidative phosphorylation - Phocaeicola coprophilus
KEGG pathway pcop00190
Class: Metabolism > Energy metabolism

Modules complete in this genome
  F-type ATPase, prokaryotes and chloroplasts (M00157)
